Pnalgiovense (Penicillium-GEMs): Reactions with no subsystem (part 5 of 6)
Organism: Penicillium nalgiovense
1017 reactions and 760 genes.

804. squalene synthase (r1126)
   NADPH + 2 (2E,6E)-farnesyl diphosphate => 2 diphosphate + squalene + NADP+  (CCO-CYTOSOL)
   Genes: PENSP3T00000011824

805. squalene,hydrogen-donor:oxygen oxidoreductase (2,3-epoxidizing) (r1127)
   oxygen + NADP+ + squalene => NADPH + (3S)-2,3-epoxy-2,3-dihydrosqualene + H2O  (CCO-CYTOSOL)
   Genes: PENSP3T00000012043

806. no name RXN-13327 (RXN-13327)
   S-adenosyl-L-methionine + an 18S rRNA pseudouridine1191 => H+ + S-adenosyl-L-homocysteine + an 18S rRNA N1-methylpseudouridine1191  (CCO-CYTOSOL)
   Genes: PENSP3T00000011659

807. no name ENZRXN66-775 (ACYLAMINOACYL-PEPTIDASE-RXN)
   an N-acylated peptide + H2O => a peptide + an N-acylated amino acid + H+  (CCO-CYTOSOL)
   Genes: PENSP3T00000005476

808. no name ENZRXN3O-11176 (LYSOPHOSPHOLIPASE-RXN)
   a 1-acyl-sn-glycero-3-phosphocholine + H2O => a carboxylate + H+ + sn-glycero-3-phosphocholine  (CCO-PERI-BAC)
   Genes: PENSP3T00000001826

809. no name ENZRXNT9-2221 (ADENYL-KIN-RXN_2)
   ATP + AMP => 2 ADP  (CCO-CYTOSOL)
   Genes: PENSP3T00000004758

810. L-isoleucine:tRNA(Ile) ligase (AMP-forming) (r0781)
   transfer RNA + ATP + L-isoleucine => diphosphate + an L-isoleucyl-[tRNAile] + AMP  (CCO-CYTOSOL)
   Genes: PENSP3T00000008344

811. no name RXN-14264 (RXN-14264)
   FAD + H+ + isovaleryl-CoA <=> FADH2 + 3-methylcrotonyl-CoA  (CCO-CYTOSOL)
   Genes: PENSP3T00000001043

812. no name _3.4.14.5-RXN (3.4.14.5-RXN)
   H2O + a polypeptide => a peptide + a dipeptide  (CCO-CYTOSOL)
   Genes: PENSP3T00000008857

813. (S)-2-acetolactate methylmutase (r0652)
   (S)-2-acetolactate => 3-hydroxy-3-methyl-2-oxobutanoate  (CCO-MIT-LUM)
   Genes: PENSP3T00000007129 or PENSP3T00000011258

814. (R)-2,3-dihydroxy-3-methylbutanoate:NADP+ oxidoreductase (isomerizing) (r0653)
   NADPH + 3-hydroxy-3-methyl-2-oxobutanoate => (2R)-2,3-dihydroxy-3-methylbutanoate + NADP+  (CCO-MIT-LUM)
   Genes: PENSP3T00000007129 or PENSP3T00000011258

815. no name ENZRXN-20118 (3.1.1.74-RXN)
   H2O + a cutin => a cutin monomer  (CCO-CYTOSOL)
   Genes: PENSP3T00000005573 or PENSP3T00000009411

816. 1,4-alpha-D-glucan glucohydrolase (r0206)
   H2O + a glycogen => alpha-D-glucopyranose  (CCO-EXTRACELLULAR)
   Genes: PENSP3T00000003654

817. no name ENZRXN0-3781 (RXN-11841)
   a uridine13 in tRNA => a pseudouridine13 in tRNA  (CCO-CYTOSOL)
   Genes: PENSP3T00000000691

818. long-chain-fatty-acid--CoA ligase 2 (r1017)
   CoA + ATP + arachidate => diphosphate + AMP + icosanoyl-CoA  (CCO-PERI-BAC)
   Genes: PENSP3T00000000753

819. peroxisomal fatty-acyl coenzyme A oxidase (r0974)
   oxygen + icosanoyl-CoA => hydrogen peroxide + trans-C20-2-enoyl-CoA  (CCO-PERI-BAC)
   Genes: PENSP3T00000008444 or PENSP3T00000012115

820. enoyl-CoA hydratase (r0976)
   trans-C20-2-enoyl-CoA + H2O => 3-hydroxyicosanoyl-CoA  (CCO-PERI-BAC)
   Genes: PENSP3T00000000665

821. 3-hydroxyacyl-CoA dehydrogenase (r0978)
   NAD+ + 3-hydroxyicosanoyl-CoA => NADH + 3-oxoicosanoyl-CoA  (CCO-PERI-BAC)
   Genes: PENSP3T00000002697

822. acetyl-CoA C-acyltransferase (r0980)
   CoA + 3-oxoicosanoyl-CoA => acetyl-CoA + stearoyl-CoA  (CCO-PERI-BAC)
   Genes: PENSP3T00000007876

823. peroxisomal fatty-acyl coenzyme A oxidase (r0973)
   oxygen + stearoyl-CoA => trans-octadec-2-enoyl-CoA + hydrogen peroxide  (CCO-PERI-BAC)
   Genes: PENSP3T00000008444 or PENSP3T00000012115

824. enoyl-CoA hydratase (r0975)
   H2O + trans-octadec-2-enoyl-CoA => (S)-3-hydroxy-stearoyl-CoA  (CCO-PERI-BAC)
   Genes: PENSP3T00000000665

825. 3-hydroxyacyl-CoA dehydrogenase (r0977)
   (S)-3-hydroxy-stearoyl-CoA + NAD+ => NADH + 3-oxo-stearoyl-CoA  (CCO-PERI-BAC)
   Genes: PENSP3T00000002697

826. acetyl-CoA C-acyltransferase (r0979)
   CoA + 3-oxo-stearoyl-CoA => acetyl-CoA + palmitoyl-CoA  (CCO-PERI-BAC)
   Genes: PENSP3T00000007876

827. peroxisomal fatty-acyl coenzyme A oxidase (r0981)
   palmitoyl-CoA + oxygen => hydrogen peroxide + trans-hexadec-2-enoyl-CoA  (CCO-PERI-BAC)
   Genes: PENSP3T00000008444 or PENSP3T00000012115

828. no name ETHANOLAMINE-OXIDASE-RXN (ETHANOLAMINE-OXIDASE-RXN)
   oxygen + ethanolamine + H2O => hydrogen peroxide + glycolaldehyde + ammonium  (CCO-CYTOSOL)
   Genes: PENSP3T00000002846 or PENSP3T00000004434 or PENSP3T00000005396 or PENSP3T00000006742

829. no name _2.7.8.19-RXN (2.7.8.19-RXN)
   UDP-alpha-D-glucose + a beta-D-mannosyl-[glycoprotein] => H+ + a 6-(D-glucose-1-phospho)-D-mannosyl-[glycoprotein] + UMP  (CCO-CYTOSOL)
   Genes: PENSP3T00000005012

830. no name RXN-13961 (RXN-13961)
   2 H+ + 3 oxygen + a 14alpha-methylsteroid + 3 NADPH => 3 NADP+ + a Delta14steroid + 4 H2O + formate  (CCO-CYTOSOL)
   Genes: PENSP3T00000000681 or PENSP3T00000008241

831. L-glutamate:tRNA(Glu) ligase (AMP-forming) (r0772)
   ATP + L-glutamate + transfer RNA => AMP + diphosphate + an L-glutamyl-[tRNAGlu]  (CCO-MIT-LUM)
   Genes: PENSP3T00000000084

832. proline dehydrogenase (r0575)
   FAD + L-proline => (S)-1-pyrroline-5-carboxylate + FADH2  (CCO-MIT-LUM)
   Genes: PENSP3T00000008352

833. no name ENZRXN0-7211 (PROTOHEMEFERROCHELAT-RXN_1)
   protoporphyrin IX + Fe+2 mit => PROTOHEME_CCO-MIT-LUM no name + 2 H+  (CCO-MIT-LUM)

834. no name (r0479)
   PROTOHEME_CCO-MIT-LUM no name => heme o  (CCO-MIT-LUM)

835. cytochrome oxidase assembly factor COX15 (r0480)
   heme o => CPD-13734_CCO-MIT-LUM no name  (CCO-MIT-LUM)

836. no name _3.1.13.4-RXN (3.1.13.4-RXN)
   a mRNA with poly(A) tail + H2O => AMP + an mRNA  (CCO-CYTOSOL)
   Genes: PENSP3T00000009657

837. no name SCYTALONE-DEHYDRATASE-RXN (SCYTALONE-DEHYDRATASE-RXN)
   scytalone <=> H2O + 1,3,8-naphthalenetriol  (CCO-CYTOSOL)
   Genes: PENSP3T00000002408

838. no name ENZRXN-18184 (RXN-11698)
   H2O + a farnesylated protein that ends with a CAAX sequence => a [protein] C-terminal S-farnesyl-L-cysteine + a peptide + H+  (CCO-CYTOSOL)
   Genes: PENSP3T00000003230

839. no name ENZRXN-13307 (2.1.1.100-RXN)
   S-adenosyl-L-methionine + a [protein] C-terminal S-farnesyl-L-cysteine => S-adenosyl-L-homocysteine + a [protein] C-terminal S-farnesyl-L-cysteine methyl ester  (CCO-CYTOSOL)
   Genes: PENSP3T00000000680

840. cellobiose dehydrogenase (r0205)
   cellobiono-1,5-lactone <=> oxygen + beta-D-cellobiose  (CCO-CYTOSOL)
   Genes: PENSP3T00000003725 or PENSP3T00000011970

841. beta-glucosidase (r0203)
   beta-D-cellobiose + H2O => 2 beta-D-glucopyranose  (CCO-CYTOSOL)
   Genes: PENSP3T00000002010 or PENSP3T00000011896

842. no name ARYL-ALDEHYDE-OXIDASE-RXN (ARYL-ALDEHYDE-OXIDASE-RXN)
   H2O + an aryl aldehyde + oxygen => hydrogen peroxide + an aromatic carboxylate  (CCO-CYTOSOL)
   Genes: PENSP3T00000001148

843. (S)-dihydroorotate:oxygen oxidoreductase (r0411)
   O2 mitochondrial + (S)-dihydroorotate <=> hydrogen peroxide + orotate  (CCO-MIT-LUM)
   Genes: PENSP3T00000002237

844. L-cysteine:[ThiI] sulfurtransferase (r0514)
   L-cysteine + an [L-cysteine desulfurase]-L-cysteine => an [L-cysteine desulfurase] L-cysteine persulfide + L-alanine  (CCO-MIT-LUM)
   Genes: PENSP3T00000007770

845. (R)-lactate:ferricytochrome-c 2-oxidoreductase (r0066)
   (R)-lactate + 2 an oxidized c-type cytochrome => 2 a reduced c-type cytochrome + pyruvate  (CCO-MIT-LUM)
   Genes: PENSP3T00000005181

846. no name ENZRXN0-6160 (5.99.1.3-RXN)
   ATP + a double stranded DNA <=> phosphate + ADP + a negatively supercoiled DNA  (CCO-CYTOSOL)
   Genes: PENSP3T00000011684

847. no name ENZRXN0-4041 (5.99.1.2-RXN)
   a negatively supercoiled DNA <=> a relaxed DNA  (CCO-CYTOSOL)
   Genes: PENSP3T00000002838

848. no name GLUTAMINYL-PEPTIDE-CYCLOTRANSFERASE-RXN (GLUTAMINYL-PEPTIDE-CYCLOTRANSFERASE-RXN)
   a peptide with N-terminal L-glutamine <=> a peptide with N-terminal 5-oxo-L-proline + ammonium  (CCO-CYTOSOL)
   Genes: PENSP3T00000002099

849. carnitine O-acetyltransferase (r1057)
   heptadecanoyl-CoA + L-carnitine <=> heptadecanoylcarnitine + CoA  (CCO-MIT-LUM)
   Genes: PENSP3T00000005775

850. no name ENZRXN-19347 (RXN-12497)
   mitochondrial tRNA uridine 27/28 <=> mitochondrial tRNA pseudouridine 27/28  (CCO-CYTOSOL)
   Genes: PENSP3T00000008276

851. no name ENZRXNQT-5744 (3.2.1.21-RXN_2)
   a beta-D glucoside + H2O => a non glucosylated D-glucose acceptor + D-glucopyranose  (CCO-CYTOSOL)
   Genes: PENSP3T00000000581 or PENSP3T00000000727 or PENSP3T00000002144 or PENSP3T00000007692 or PENSP3T00000008546 or PENSP3T00000009438 or PENSP3T00000010684

852. no name RNA-POLYMERASE-SUBUNIT-KINASE-RXN (RNA-POLYMERASE-SUBUNIT-KINASE-RXN)
   [a DNA-directed RNA-polymerase] + ATP <=> ADP + phospho-[DNA-directed RNA-polymerase]  (CCO-CYTOSOL)
   Genes: PENSP3T00000004400

853. L-leucine:tRNA(Leu) ligase (AMP-forming) (r0784)
   transfer RNA + ATP + L-leucine => AMP + diphosphate + an L-leucyl-[tRNAleu]  (CCO-CYTOSOL)
   Genes: PENSP3T00000003194

854. 1,3-beta-glucan glucohydrolase (r0214)
   a 1,3-beta-D-glucan + H2O => alpha-D-glucopyranose  (CCO-CYTOSOL)
   Genes: PENSP3T00000001630

855. carnitine O-acetyltransferase (r1083)
   myristoyl-CoA + L-carnitine <=> myristoylcarnitine + CoA  (CCO-MIT-LUM)
   Genes: PENSP3T00000005775

856. L-glutamine:tRNA(Gln) ligase (AMP-forming) (r0775)
   ATP + L-glutamine + transfer RNA => an L-glutaminyl-[tRNAgln] + AMP + diphosphate  (CCO-MIT-LUM)
   Genes: PENSP3T00000010104

857. no name ENZRXN-20097 (LACCASE-RXN)
   oxygen + 4 a benzenediol => 2 H2O + 4 a benzosemiquinone  (CCO-CYTOSOL)
   Genes: PENSP3T00000006153 or PENSP3T00000008865

858. no name RXN-11754 (RXN-11754)
   S-adenosyl-L-methionine + a 2-methoxy-6-all-trans-polyprenyl-1,4-benzoquinol => S-adenosyl-L-homocysteine + H+ + a 6-methoxy-3-methyl-2-all-trans-polyprenyl-1,4-benzoquinol  (CCO-CYTOSOL)
   Genes: PENSP3T00000009924

859. no name RXN-16761 (RXN-16761)
   dolichyl diphosphooligosaccharide + a [protein]-L-asparagine <=> a dolichyl diphosphate + a [glycoprotein]-L-asparagine-[oligosaccharide] + H+  (CCO-RGH-ER-LUM)
   Genes: PENSP3T00000009763

860. no name RXN-14636 (RXN-14636)
   (3S)-3-hydroxy-L-arginine <=> H+ + (2S,3R)-capreo-mycidine 5 + H2O  (CCO-CYTOSOL)
   Genes: PENSP3T00000006693 or PENSP3T00000007013

861. cellulose 1,4-beta-cellobiosidase (r0202)
   6 cellulose => 2 D-glucopyranose + 2 beta-D-cellobiose  (CCO-EXTRACELLULAR)
   Genes: PENSP3T00000004627 or PENSP3T00000006303

862. beta-glucosidase (r0204)
   beta-D-cellobiose + H2O => 2 beta-D-glucopyranose  (CCO-EXTRACELLULAR)
   Genes: PENSP3T00000002716

863. cellobiose dehydrogenase (r0223)
   cellobiono-1,5-lactone <=> oxygen + beta-D-cellobiose  (CCO-EXTRACELLULAR)
   Genes: PENSP3T00000000321

864. endoglucanase (r0201)
   beta-D-cellobiose => H2O + 2 a 1,3-beta-D-glucan  (CCO-EXTRACELLULAR)
   Genes: PENSP3T00000010404

865. alpha,alpha-trehalose glucohydrolase (r0195)
   H2O + alpha,alpha-trehalose => 2 D-glucopyranose  (CCO-CYTOSOL)
   Genes: PENSP3T00000012105

866. sphingosine hydroxylase/ syringomycin response protein 2 (r0264)
   sphinganine (C20) + oxygen + NADPH => NADP+ + phytosphingosine (C20)  (CCO-CYTOSOL)
   Genes: PENSP3T00000010022

867. ceramide synthase (r0269)
   phytosphingosine (C20) + stearoyl-CoA => cerebrin 1 (comp. C) + CoA  (CCO-CYTOSOL)
   Genes: PENSP3T00000011039

868. sulfhydryl oxidase (r0613)
   oxygen + 4 L-cysteine => 2 L-cystine + 2 H2O  (CCO-CYTOSOL)
   Genes: PENSP3T00000004633

869. no name _3.5.1.52-RXN (3.5.1.52-RXN)
   a [protein]-N4-(N-acetyl-beta-D-glucosaminyl)-L-asparagine + H2O <=> a [protein]-L-aspartate + H+ + N-acetyl-beta-glucosaminylamine  (CCO-CYTOSOL)
   Genes: PENSP3T00000011017

870. no name ENZRXN-24815 (RXN-17717)
   2 NADPH + H+ + an anthocyanidin with a 3-hydroxy group => a (2S,3S)-flavan-3-ol + 2 NADP+  (CCO-CYTOSOL)
   Genes: PENSP3T00000005634

871. no name ENZRXN-17160 (RXN-10774)
   H2O + 5',5'''-diadenosine pentaphosphate <=> H+ + AMP + adenosine tetraphosphate  (CCO-CYTOSOL)
   Genes: PENSP3T00000009791

872. no name ENZRXN-18759 (RXN-12116)
   an N-acylphosphatidylethanolamine + H2O => a 1,2-diacyl-sn-glycerol 3-phosphate + an N-acylethanolamine + H+  (CCO-CYTOSOL)
   Genes: PENSP3T00000000229

873. no name PROPANEDIOL-PHOSPHATE-DEHYDROGENASE-RXN (PROPANEDIOL-PHOSPHATE-DEHYDROGENASE-RXN)
   1,2-propanediol 1-phosphate + NAD+ <=> H+ + hydroxyacetone phosphate + NADH  (CCO-CYTOSOL)
   Genes: PENSP3T00000003425

874. no name ENZRXN66-1475 (CARNITINE-O-ACETYLTRANSFERASE-RXN)
   O-acetylcarnitine + CoA => L-carnitine + acetyl-CoA  (CCO-CYTOSOL)
   Genes: PENSP3T00000005775 or PENSP3T00000008914

875. carnitine O-acetyltransferase (r1077)
   lauroyl-CoA + L-carnitine <=> CoA + lauroylcarnitine  (CCO-CYTOSOL)
   Genes: PENSP3T00000008914 or PENSP3T00000011668

876. no name CARNITINE-O-OCTANOYLTRANSFERASE-RXN (CARNITINE-O-OCTANOYLTRANSFERASE-RXN)
   octanoyl-CoA + L-carnitine <=> L-octanoylcarnitine + CoA  (CCO-CYTOSOL)
   Genes: PENSP3T00000005775 or PENSP3T00000006434 or PENSP3T00000008914 or PENSP3T00000011668

877. carnitine O-acetyltransferase (r1105)
   propanoyl-CoA + L-carnitine <=> an O-acyl-L-carnitine + CoA  (CCO-CYTOSOL)
   Genes: PENSP3T00000008914 or PENSP3T00000011668

878. carnitine O-acetyltransferase (r1096)
   stearoyl-CoA + L-carnitine <=> stearoylcarnitine + CoA  (CCO-CYTOSOL)
   Genes: PENSP3T00000008914 or PENSP3T00000011668

879. carnitine O-acetyltransferase (r1072)
   L-carnitine + decanoyl-CoA <=> decanoylcarnitine + CoA  (CCO-CYTOSOL)
   Genes: PENSP3T00000008914 or PENSP3T00000011668

880. L-tryptophan:tRNA(Trp) ligase (AMP-forming) (r0792)
   ATP + L-tryptophan + transfer RNA => AMP + diphosphate + an L-tryptophanyl-[tRNAtrp]  (CCO-MIT-LUM)
   Genes: PENSP3T00000004976 or PENSP3T00000011959

881. no name ENZRXN0-6243 (RXN-11866)
   S-adenosyl-L-methionine + a cytidine 32 in tRNA => H+ + a 2'-O-methylcytidine32 in tRNA + S-adenosyl-L-homocysteine  (CCO-CYTOSOL)
   Genes: PENSP3T00000006916

882. hydrogen-peroxide:hydrogen-peroxide oxidoreductase (r0734)
   2 hydrogen peroxide => 2 Water mitochondrion + O2 mitochondrial  (CCO-MIT-LUM)
   Genes: PENSP3T00000006187 or PENSP3T00000008711 or PENSP3T00000008772

883. long-chain-fatty-acid--CoA ligase 2 (r1020)
   ATP + pentadecanoate + CoA => diphosphate + AMP + pentadecanoyl-CoA  (CCO-PERI-BAC)
   Genes: PENSP3T00000000753

884. no name ENZRXN0-7677 (RXN-14283)
   H2O + maltoheptaose => D-glucopyranose + maltohexaose  (CCO-CYTOSOL)
   Genes: PENSP3T00000004486 or PENSP3T00000007607

885. no name ENZRXN0-7676 (RXN-14282)
   H2O + maltohexaose => D-glucopyranose + maltopentaose  (CCO-CYTOSOL)
   Genes: PENSP3T00000004486 or PENSP3T00000007607

886. no name ENZRXN0-7675 (RXN-14281)
   H2O + maltopentaose => D-glucopyranose + maltotetraose  (CCO-CYTOSOL)
   Genes: PENSP3T00000004486 or PENSP3T00000007607

887. no name ENZRXN-19298 (3.4.24.64-RXN)
   H2O + a mitochondrial preprotein including a mitochondrial targeting sequence => a peptide + a processed mitochondrial protein  (CCO-CYTOSOL)
   Genes: (PENSP3T00000010365) and (PENSP3T00000002260)

888. L-asparagine:tRNA(Asn) ligase (AMP-forming) (r0766)
   ATP + L-asparagine + transfer RNA => an L-asparaginyl-[tRNAasn] + diphosphate + AMP  (CCO-MIT-LUM)
   Genes: PENSP3T00000006255 or PENSP3T00000007584

889. no name ENZRXN-17149 (RXN-10967)
   5',5'''-diadenosine hexaphosphate + H2O <=> H+ + AMP + adenosine pentaphosphate  (CCO-CYTOSOL)
   Genes: PENSP3T00000009791

890. no name RXN-13721 (RXN-13721)
   H2O + 3-hydroxy-isobutanoyl-CoA => 3-hydroxy-isobutanoate + CoA + H+  (CCO-CYTOSOL)
   Genes: PENSP3T00000007645

891. E3 component of alpha-ketoacid dehydrogenase complexes (1.8.1.4-RXN)
   NAD+ + a [lipoyl-carrier protein] N6-dihydrolipoyl-L-lysine => NADH + a [lipoyl-carrier protein]-N6-lipoyl-L-lysine + H+  (CCO-CYTOSOL)
   Genes: PENSP3T00000007418

892. acyl-CoA dehydrogenase (r0931)
   heptadecanoyl-CoA + FAD => 10-trans-heptadecenoyl-CoA + FADH2  (CCO-MIT-LUM)
   Genes: PENSP3T00000004117 or PENSP3T00000004127 or PENSP3T00000004902

893. UDP-glucose:sterol 3-O-beta-D-glucosyltransferase (RXN-12127)
   UDP-alpha-D-glucose + cholesterol => UDP + cholesteryl-beta-D-glucoside + H+  (CCO-CYTOSOL)
   Genes: PENSP3T00000001328 or PENSP3T00000002935 or PENSP3T00000004309 or PENSP3T00000004546

894. NADPH:oxygen oxidoreductase (r0124)
   NADPH + oxygen => hydrogen peroxide + NADP+  (CCO-CYTOSOL)
   Genes: PENSP3T00000011748

895. no name ENZRXN-18357 (RXN-18357)
   NADPH + H+ + Folates <=> dhf + NADP+  (CCO-MIT-LUM)

896. no name ENZRXN-7442 (2.4.1.117-RXN)
   a dolichyl phosphate + UDP-alpha-D-glucose => a dolichyl beta-D-glucosyl phosphate + UDP  (CCO-CYTOSOL)
   Genes: PENSP3T00000010035

897. no name AMIDASE-RXN (AMIDASE-RXN)
   H2O + a monocarboxylic acid amide <=> a monocarboxylate + ammonium  (CCO-CYTOSOL)
   Genes: PENSP3T00000006953 or PENSP3T00000008711 or PENSP3T00000010579 or PENSP3T00000011191 or PENSP3T00000011194 or PENSP3T00000011870

898. no name ENZRXN66-5097 (2.7.12.1-RXN)
   ATP + a [protein]-L-serine <=> H+ + ADP + a protein L-serine phosphate  (CCO-CYTOSOL)
   Genes: PENSP3T00000009342 or PENSP3T00000010152

899. no name ENZRXN-18496 (RXN-12004)
   ATP + a [protein]-N6-D-psicosyl-L-lysine <=> a [protein]-N6-(O3)-phospho-D-psicosyl-L-lysine + ADP + H+  (CCO-CYTOSOL)
   Genes: PENSP3T00000005295 or PENSP3T00000010541

900. no name ENZRXN-18976 (3.2.1.8-RXN)
   a (1rarr4)-beta-D-xylan + H2O => a (1-4)-beta-D-xylan oligosaccharide  (CCO-CYTOSOL)
   Genes: PENSP3T00000008733 or PENSP3T00000009004

901. no name ENZRXN-19312 (RXN-12459)
   a guanine9 in tRNA + S-adenosyl-L-methionine => an N1-methylguanine9 in tRNA + H+ + S-adenosyl-L-homocysteine  (CCO-CYTOSOL)
   Genes: PENSP3T00000011014

902. no name ENZRXN-24814 (RXN-17716)
   an anthocyanidin with a 3-hydroxy group + H+ + 2 NADPH => a (2S,3R)-flavan-3-ol + 2 NADP+  (CCO-CYTOSOL)
   Genes: PENSP3T00000005634

903. 1-phosphatidyl-D-myo-inositol inositolphosphohydrolase (r0311)
   an L-1-phosphatidyl-inositol + H2O => a 1,2-diacyl-sn-glycerol + 1D-myo-inositol 1-monophosphate  (CCO-CYTOSOL)
   Genes: PENSP3T00000009439

904. sphingosine hydroxylase/ syringomycin response protein 2 (r0261)
   D-erythro-sphinganine + oxygen + NADPH => NADP+ + phytosphingosine  (CCO-CYTOSOL)
   Genes: PENSP3T00000010022

905. no name ENZRXN0-1584 (TRNA-URACIL-5--METHYLTRANSFERASE-RXN)
   S-adenosyl-L-methionine + a uracil54 in tRNA => H+ + a 5-methyluracil54 in tRNA + S-adenosyl-L-homocysteine  (CCO-CYTOSOL)
   Genes: PENSP3T00000004370

906. no name ENZRXN-13016 (THIOSULFATE-SULFURTRANSFERASE-RXN_1)
   hydrogen cyanide + thiosulfate => 2 H+ + thiocyanate + sulfite  (CCO-CYTOSOL)
   Genes: PENSP3T00000005081

907. no name DIMETHYLGLYCINE-OXIDASE-RXN (DIMETHYLGLYCINE-OXIDASE-RXN)
   H2O + oxygen + dimethylglycine => sarcosine + formaldehyde + hydrogen peroxide  (CCO-CYTOSOL)
   Genes: PENSP3T00000001066

908. no name ENZRXN-21364 (RXN-14129)
   H2O + 5-fluorocytosine + H+ <=> ammonium + 5-fluorouracil  (CCO-CYTOSOL)
   Genes: PENSP3T00000003142

909. phosphatidylglycerol cholinephosphohydrolase (r0310)
   an L-1-phosphatidyl-sn-glycerol + H2O => a 1,2-diacyl-sn-glycerol + sn-glycerol 3-phosphate  (CCO-CYTOSOL)
   Genes: PENSP3T00000009439

910. no name _3.2.1.113-RXN (3.2.1.113-RXN)
   H2O + a (mannosyl)9-(N-acetylglucosaminyl)2 => a (mannosyl)8-(N-acetylglucosaminyl)2 + D-mannose  (CCO-CYTOSOL)
   Genes: PENSP3T00000001852 or PENSP3T00000005874

911. ATP:D-mannose 6-phosphotransferase (r0190)
   ATP + D-mannose => alpha-D-mannopyranose 6-phosphate + ADP  (CCO-CYTOSOL)
   Genes: PENSP3T00000007254 or PENSP3T00000007708

912. no name _2.7.1.109-RXN (2.7.1.109-RXN)
   ATP + a 3-hydroxy-3-methylglutaryl-CoA reductase <=> ADP + a 3-hydroxy-3-methylglutaryl-CoA reductase-phosphate  (CCO-CYTOSOL)
   Genes: PENSP3T00000001706

913. L-arabitol:NADP+ 1-oxidoreductase (r0168)
   NADPH + alpha-L-arabinofuranose => NADP+ + L-arabitol  (CCO-CYTOSOL)
   Genes: PENSP3T00000004774

914. no name ENZRXN-14046 (RXN-8772)
   L-arabitol + NADP+ <=> H+ + no name L-arabinopyranose + NADPH  (CCO-CYTOSOL)
   Genes: PENSP3T00000004774

915. UDP-glucose:sterol 3-O-beta-D-glucosyltransferase (RXN-12126)
   stigmasterol + UDP-alpha-D-glucose => stigmasterol 3-O-beta-D-glucoside + UDP + H+  (CCO-CYTOSOL)
   Genes: PENSP3T00000004546

916. no name ENZRXN-24828 (RXN-17744)
   stearoyl-CoA + 2 H+ + 2 NADPH => 1-octadecanol + CoA + 2 NADP+  (CCO-CYTOSOL)
   Genes: PENSP3T00000003567

917. UDP-glucose:sterol 3-O-beta-D-glucosyltransferase (RXN-12128)
   sitosterol + UDP-alpha-D-glucose => UDP + beta-sitosterol 3-O-beta-D-glucoside + H+  (CCO-CYTOSOL)
   Genes: PENSP3T00000004546

918. no name _3.4.11.19-RXN (3.4.11.19-RXN)
   H2O + a peptide with an N-terminal D-amino acid => a D-amino acid + a peptide + H+  (CCO-CYTOSOL)
   Genes: PENSP3T00000002462

919. adenylate kinase (r0377)
   2 ADP <=> AMP + ATP  (CCO-MIT-LUM)
   Genes: PENSP3T00000002474

920. no name ENZRXN0-3941 (3.4.21.89-RXN)
   H2O + a peptide with a leader sequence => a peptide + a leader sequence  (CCO-CYTOSOL)
   Genes: PENSP3T00000010592

921. no name ENZRXN-21881 (RXN-14687)
   (S)-3-chloro-1-phenyl-1-propanol + NADP+ <=> NADPH + H+ + 3-chloro-1-phenyl-1-propanone  (CCO-CYTOSOL)
   Genes: PENSP3T00000011183 or PENSP3T00000011722

922. no name ENZRXN0-7730 (RXN-14026_2)
   H2O + CMP => cytidine + phosphate  (CCO-CYTOSOL)
   Genes: PENSP3T00000002158 or PENSP3T00000009086

923. no name ENZRXN0-7740 (HISTIDPHOS-RXN_2)
   L-histidinol-phosphate + H2O => histidinol + phosphate  (CCO-CYTOSOL)

924. no name RXN-8001 (RXN-8001)
   H2O + 2 NAD+ + histidinol => 3 H+ + L-histidine + 2 NADH  (CCO-CYTOSOL)
   Genes: PENSP3T00000004591

925. no name ENZRXN0-3101 (RXN0-7023)
   H2O + RNase R degradation substrate RNA => a diribonucleotide + a nucleoside 5'-monophosphate  (CCO-CYTOSOL)
   Genes: PENSP3T00000002856 or PENSP3T00000004324

926. no name ENZRXN-23445 (RXN-12448)
   a secondary alcohol + NAD+ <=> a ketone + H+ + NADH  (CCO-CYTOSOL)
   Genes: PENSP3T00000000563 or PENSP3T00000010573 or PENSP3T00000011662

927. no name TARTRATE-DECARBOXYLASE-RXN (TARTRATE-DECARBOXYLASE-RXN)
   L-tartrate + H+ <=> CO2 + D-glycerate  (CCO-CYTOSOL)
   Genes: PENSP3T00000011793

928. no name ENZRXN0-3801 (3.4.11.18-RXN)
   H2O + a peptide with an N-terminal L-methionine => L-methionine + a peptide + H+  (CCO-CYTOSOL)
   Genes: PENSP3T00000002040

929. no name _12-ALPHA-L-FUCOSIDASE-RXN (12-ALPHA-L-FUCOSIDASE-RXN)
   methyl-2-alpha-L-fucopyranosyl-beta-D-galactoside + H2O => methyl-beta-D-galactoside + L-fucopyranose  (CCO-CYTOSOL)
   Genes: PENSP3T00000000265

930. no name RXN-11758 (RXN-11758)
   a demethylated ubiquinol + S-adenosyl-L-methionine => an ubiquinol + H+ + S-adenosyl-L-homocysteine  (CCO-CYTOSOL)
   Genes: PENSP3T00000001041

931. no name ENZRXN66-963 (1.5.5.1-RXN)
   a reduced electron-transfer flavoprotein + a ubiquinone <=> an ubiquinol + H+ + an oxidized electron-transfer flavoprotein  (CCO-CYTOSOL)
   Genes: PENSP3T00000005328

932. no name ENZRXN-5541 (GLUTARYL-COA-DEHYDROGENASE-RXN)
   an oxidized electron-transfer flavoprotein + 2 H+ + glutaryl-CoA <=> crotonyl-CoA + a reduced electron-transfer flavoprotein + CO2  (CCO-CYTOSOL)
   Genes: PENSP3T00000007328

933. UDP-glucose:sterol 3-O-beta-D-glucosyltransferase (RXN-12125)
   UDP-alpha-D-glucose + brassicasterol => UDP + brassicasterol 3-O-beta-D-glucoside + H+  (CCO-CYTOSOL)
   Genes: PENSP3T00000004546

934. no name ENZRXN-22535 (RXN-15313)
   N-acetyl-beta-neuraminate => N-acetyl-beta-D-mannosamine + pyruvate  (CCO-CYTOSOL)
   Genes: PENSP3T00000010182

935. no name ENZRXN-19574 (ARYLSULFAT-RXN)
   a phenol sulfate + H2O => H+ + sulfate + a phenol  (CCO-CYTOSOL)
   Genes: PENSP3T00000001494 or PENSP3T00000004617

936. no name ENZRXN-21879 (RXN-14686)
   2 NADP+ + (2S,5S)-hexanediol <=> 2 H+ + 2 NADPH + 2,5-hexanedione  (CCO-CYTOSOL)
   Genes: PENSP3T00000011183 or PENSP3T00000011722

937. no name ENZRXN-19696 (RXN-12543)
   N,N'-diacetylchitobiose + H2O => beta-D-glucosaminyl-(1rarr4)-N-acetyl-D-glucosamine + acetate  (CCO-CYTOSOL)
   Genes: PENSP3T00000005648

938. no name ENZRXN-19659 (3.2.1.139-RXN)
   an alpha-D-glucuronoside + H2O => an alcohol + D-glucopyranuronate  (CCO-CYTOSOL)
   Genes: PENSP3T00000005317

939. no name RXN-12826 (RXN-12826)
   H2O + a 5'-(N7-methyl 5'-triphosphoguanosine)-(purine-ribonucleotide)-[mRNA] <=> 2 H+ + N7-methylguanosine 5'-phosphate + a 5'-diphospho-purine-[mRNA]  (CCO-CYTOSOL)
   Genes: PENSP3T00000004537

940. no name ENZRXN0-2081 (DNA-CYTOSINE-5--METHYLTRANSFERASE-RXN)
   a cytosine in DNA + S-adenosyl-L-methionine => H+ + a 5-methylcytosine in DNA + S-adenosyl-L-homocysteine  (CCO-CYTOSOL)
   Genes: PENSP3T00000001180

941. no name _3.6.3.9-RXN (3.6.3.9-RXN)
   ATP [CCO-CYTOSOL] + Na+ [CCO-CYTOSOL] + H2O [CCO-CYTOSOL] + K+ [CCO-EXTRACELLULAR] => K+ [CCO-CYTOSOL] + phosphate [CCO-CYTOSOL] + ADP [CCO-CYTOSOL] + H+ [CCO-CYTOSOL] + Na+ [CCO-EXTRACELLULAR]
   Genes: PENSP3T00000007139

942. no name ENZRXN0-2002 (4.3.1.15-RXN)
   H2O + 2,3-diaminopropanoate => 2 ammonium + pyruvate  (CCO-CYTOSOL)
   Genes: PENSP3T00000010254

943. no name _3.1.26.11-RXN (3.1.26.11-RXN)
   H2O + a tRNA precursor => mature tRNA + a single-stranded oligoribonucleotide  (CCO-CYTOSOL)
   Genes: PENSP3T00000004341

944. no name RXN-14550 (RXN-14550)
   S-adenosyl-L-methionine + adenine645 in 25S rRNA => H+ + N1-methyladenine645 in 25S rRNA + S-adenosyl-L-homocysteine  (CCO-CYTOSOL)
   Genes: PENSP3T00000009780

945. melibiose galactohydrolase (r0231)
   H2O + melibiose => beta-D-galactose + alpha-D-glucopyranose  (CCO-CYTOSOL)
   Genes: PENSP3T00000006902

946. phenoxyacetate 4-hydroxylase (r0749)
   NADPH + oxygen + phenoxyacetate => 4-hydroxyphenoxyacetate + NADP+ + H2O  (CCO-CYTOSOL)
   Genes: PENSP3T00000003121 or PENSP3T00000004775

947. no name ENZRXN0-2001 (CARBOXYLESTERASE-RXN)
   a carboxylic ester + H2O => H+ + an alcohol + a carboxylate  (CCO-CYTOSOL)
   Genes: PENSP3T00000001093 or PENSP3T00000001782 or PENSP3T00000003854 or PENSP3T00000006242 or PENSP3T00000006370 or PENSP3T00000011819

948. no name ENZRXN0-7785 (RXN-14074)
   GTP + AMP <=> GDP + ADP  (CCO-CYTOSOL)
   Genes: PENSP3T00000002474 or PENSP3T00000004758

949. no name ASPARAGHYDA-ENZRXN (ASPARAGHYD-RXN_1)
   H2O + L-asparagine => L-aspartate + ammonium  (CCO-PERI-BAC)
   Genes: PENSP3T00000004475 or PENSP3T00000009702 or PENSP3T00000005527

950. no name ENZRXN-12183 (AMP-DEPHOSPHORYLATION-RXN_1)
   H2O + AMP => adenosine + phosphate  (CCO-PERI-BAC)
   Genes: PENSP3T00000002158 or PENSP3T00000009086

951. no name ENZRXN-15477 (3.5.1.87-RXN)
   2 H+ + an N-carbamoyl-L-amino acid + H2O <=> CO2 + ammonium + an L-amino acid  (CCO-CYTOSOL)
   Genes: PENSP3T00000002883 or PENSP3T00000005280

952. ceramide synthase (r0272)
   stearoyl-CoA + D-erythro-sphinganine => CoA + cerebrin 2 (comp. A)  (CCO-CYTOSOL)
   Genes: PENSP3T00000011039

953. N-acetyl-D-glucosamine amidohydrolase (r0330)
   H2O + N-acetyl-D-glucosamine => acetate + D-glucosamine  (CCO-CYTOSOL)
   Genes: PENSP3T00000011342

954. ATP:D-glucosamine 6-phosphotransferase (r0324)
   D-glucosamine + ATP => alpha-D-glucosamine 6-phosphate + ADP  (CCO-CYTOSOL)
   Genes: PENSP3T00000007254 or PENSP3T00000007708

955. 3-hydroxypalmitoyl-[acyl-carrier-protein] dehydratase (r0852)
   a (3R)-3-hydroxybutanoyl-[acp] <=> H2O + a crotonyl-[acp]  (CCO-CYTOSOL)
   Genes: PENSP3T00000000956 or PENSP3T00000001418 or PENSP3T00000004136

956. no name RXN-18031 (RXN-18031)
   carbonic acid <=> hydrogencarbonate + H+  (CCO-CYTOSOL)

957. no name ENZRXN-20077 (RXN-12893)
   cyanate + hydrogencarbonate + 3 H+ => 2 CO2 + ammonium  (CCO-CYTOSOL)
   Genes: PENSP3T00000003646

958. no name ENZRXN-22986 (RXN-15722)
   2-dimethylbutanoyl-S-methyl-mercaptopropanoate + monacolin J acid <=> simvastatin acid + methyl-mercaptopropanoate  (CCO-CYTOSOL)
   Genes: PENSP3T00000004378

959. no name ENZRXN-20456 (RXN-13451_2)
   a very-long-chain 2,3,4-saturated fatty acyl CoA + H+ + an oxidized electron-transfer flavoprotein <=> a very-long-chain trans-2,3-dehydroacyl-CoA + a reduced electron-transfer flavoprotein  (CCO-IN)
   Genes: PENSP3T00000006733

960. nucleoside triphosphatase (r0441)
   3 H2O + GTP => 3 phosphate + guanosine  (CCO-CYTOSOL)
   Genes: PENSP3T00000000896

961. no name ENZRXN66-1549 (HEXOKINASE-RXN)
   a D-hexose + ATP <=> ADP + H+ + D-hexose 6-phosphate  (CCO-CYTOSOL)
   Genes: PENSP3T00000007708

962. no name ENZRXN-18338 (D-IDITOL-2-DEHYDROGENASE-RXN)
   D-Iditol + NAD+ <=> keto-D-sorbose + NADH + H+  (CCO-CYTOSOL)
   Genes: PENSP3T00000002275

963. no name RXN-8664 (RXN-8664)
   D-tryptophan + oxygen => N-formyl-D-kynurenine  (CCO-CYTOSOL)
   Genes: PENSP3T00000002281 or PENSP3T00000012069

964. no name ENZRXN-15058 (RXN-8344)
   ATP + H+ + molybdopterin => diphosphate + molybdopterin adenine dinucleotide  (CCO-CYTOSOL)
   Genes: PENSP3T00000003062

965. delta-1-pyrroline-5-carboxylate dehydrogenase (r0577)
   trans-4-hydroxy-L-proline + NAD+ => (3R,5S)-1-pyrroline-3-hydroxy-5-carboxylate + NADH  (CCO-MIT-LUM)
   Genes: PENSP3T00000005638 or PENSP3T00000005819 or PENSP3T00000011244

966. no name ENZRXN-24995 (RNA-LIGASE-ATP-RXN)
   an [RNA]-3'-hydroxyl + a 5'-phospho-ribonucleoside-[RNA] + ATP => a ribonucleic acid + diphosphate + AMP  (CCO-CYTOSOL)
   Genes: PENSP3T00000002329

967. ADP-ribose ribophosphohydrolase (r0356)
   H2O + ADP-D-ribose => D-ribose 5-phosphate + AMP  (CCO-CYTOSOL)
   Genes: PENSP3T00000004847

968. sucrose alpha-glucohydrolase (r0192)
   sucrose + H2O => keto-D-fructose + alpha-D-glucopyranose  (CCO-EXTRACELLULAR)
   Genes: PENSP3T00000011939

969. no name TREHALAPERI-ENZRXN (TREHALA-RXN_2)
   alpha,alpha-trehalose + H2O => alpha-D-glucopyranose + beta-D-glucopyranose  (CCO-CYTOSOL)
   Genes: PENSP3T00000012105

970. acyl-CoA dehydrogenase (r0911)
   lauroyl-CoA + FAD => trans-dodec-2-enoyl-CoA + FADH2  (CCO-MIT-LUM)
   Genes: PENSP3T00000004117 or PENSP3T00000004127 or PENSP3T00000004902

971. no name ENZRXN-23591 (RXN-803)
   H+ + trans-cinnamate <=> styrene + CO2  (CCO-CYTOSOL)
   Genes: PENSP3T00000008265

972. no name _3.4.14.9-RXN (3.4.14.9-RXN)
   a polypeptide + H2O => a tripeptide + a peptide  (CCO-CYTOSOL)
   Genes: PENSP3T00000008831

973. no name ENZRXN0-7757 (ALKAPHOSPHA-RXN_1)
   H2O + a phosphate monoester => phosphate + an alcohol  (CCO-CYTOSOL)
   Genes: PENSP3T00000002551

974. no name ENZRXN-22112 (3.2.1.40-RXN)
   H2O + an alpha L-rhamnoside => beta-L-rhamnopyranose + a non rhamnosylated rhamnosyl acceptor  (CCO-CYTOSOL)
   Genes: PENSP3T00000000255

975. no name _6.3.2.25-RXN (6.3.2.25-RXN)
   ATP + L-tyrosine + detyrosinated alpha-tubulin => ADP + phosphate + alpha-tubulin  (CCO-CYTOSOL)
   Genes: PENSP3T00000005441

976. no name _2.4.1.198-RXN (2.4.1.198-RXN)
   UDP-N-acetyl-alpha-D-glucosamine + an L-1-phosphatidyl-inositol <=> H+ + UDP + a 6-(N-acetyl-D-glucosaminyl)-1-phosphatidyl-1D-myo-inositol  (CCO-CYTOSOL)
   Genes: PENSP3T00000009617

977. C-4 sterol decarboxylase (ERG26) (r1120)
   4alpha-carboxy-4beta-methyl-5alpha-cholesta-8,24-dien-3beta-ol => CO2 + 4alpha-methyl-zymosterol  (CCO-CYTOSOL)
   Genes: PENSP3T00000007141

978. proline dehydrogenase (r0470)
   NAD+ + L-proline => (S)-1-pyrroline-5-carboxylate + NADH  (CCO-MIT-LUM)
   Genes: PENSP3T00000005852

979. L-tyrosine:tRNA(Tyr) ligase (AMP-forming) (r0788)
   ATP + L-tyrosine + transfer RNA => AMP + an L-tyrosyl-[tRNAtyr] + diphosphate  (CCO-CYTOSOL)
   Genes: PENSP3T00000009211

980. no name ENZRXN3O-11522 (RXN-15844)
   S-adenosyl-L-methionine + a cytosine2278 in 25S rRNA => H+ + a 5-methylcytosine2278 in 25S rRNA + S-adenosyl-L-homocysteine  (CCO-CYTOSOL)
   Genes: PENSP3T00000001089

981. no name ENZRXN3O-1003 (RXN-13685)
   2 a reduced adrenodoxin + NADP+ + H+ <=> NADPH + 2 an oxidized adrenodoxin  (CCO-CYTOSOL)
   Genes: PENSP3T00000009743

982. C-4 methyl sterol oxidase (r1130)
   NADPH + oxygen + episterol => ergosta-5,7,24(28)-trien-3beta-ol + 2 H2O + NADP+  (CCO-CYTOSOL)
   Genes: PENSP3T00000006573

983. no name ENZRXN-20456 (RXN-13451_1)
   an oxidized electron-transfer flavoprotein + a very-long-chain 2,3,4-saturated fatty acyl CoA + H+ <=> a very-long-chain trans-2,3-dehydroacyl-CoA + a reduced electron-transfer flavoprotein  (CCO-MIT-LUM)
   Genes: PENSP3T00000006733

984. no name ENZRXN-18497 (RXN-12006)
   ATP + a [protein]-N6-D-erythrulosyl-L-lysine <=> ADP + a [protein]-N6-(O3)-phospho-D-erythrulosyl-L-lysine + H+  (CCO-CYTOSOL)
   Genes: PENSP3T00000005295

985. ATP:AMP phosphotransferase (r0374)
   2 ADP <=> AMP + ATP  (CCO-CYTOSOL)
   Genes: PENSP3T00000004758

986. D-arabinose:NADP+ 1-oxidoreductase (r0170)
   NADP+ + no name D-arabinofuranose => D-arabinono-1,4-lactone + NADPH  (CCO-CYTOSOL)
   Genes: PENSP3T00000007634

987. no name PYRAZIN-ENZRXN (PYRAZIN-RXN)
   H2O + pyrazinamide => ammonium + pyrazine-2-carboxylate  (CCO-CYTOSOL)
   Genes: PENSP3T00000002212

988. no name ENZRXN-17522 (RXN-11277_1)
   H2O + a 1,2-diacyl-sn-glycerol 3-diphosphate => phosphate + a 1,2-diacyl-sn-glycerol 3-phosphate + H+  (CCO-CYTOSOL)
   Genes: PENSP3T00000001258 or PENSP3T00000004994

989. no name _5.1.1.16-RXN (5.1.1.16-RXN)
   a [protein]-L-serine <=> a [protein]-D-serine  (CCO-CYTOSOL)
   Genes: PENSP3T00000007129

990. L-cysteine:tRNA(Cys) ligase (AMP-forming) (r0771)
   ATP + L-cysteine + transfer RNA => diphosphate + AMP + an L-cysteinyl-[tRNAcys]  (CCO-CYTOSOL)
   Genes: PENSP3T00000002863

991. no name RXN-13999 (RXN-13999)
   a cytosine32 in tRNASer + S-adenosyl-L-methionine => S-adenosyl-L-homocysteine + an N3-methylcytosine32 in tRNASer  (CCO-CYTOSOL)
   Genes: PENSP3T00000010016

992. no name ENZRXN66-19860 (3.1.26.4-RXN)
   a RNA-DNA hybrid + H2O => DNA + a nucleoside 5'-monophosphate  (CCO-CYTOSOL)
   Genes: PENSP3T00000002859

993. pyrroline-5-carboxylate reductase (r0580)
   (3R,5S)-1-pyrroline-3-hydroxy-5-carboxylate + NADPH => trans-4-hydroxy-L-proline + NADP+  (CCO-CYTOSOL)
   Genes: PENSP3T00000002195

994. no name RXN-12727 (RXN-12727)
   a uridine38/39 in tRNA <=> a pseudouridine38/39 in tRNA  (CCO-CYTOSOL)
   Genes: PENSP3T00000010283

995. S-methyl-5-thio-D-ribulose-1-phosphate hydro-lyase (r0608)
   S-methyl-5-thio-alpha-D-ribose 1-phosphate => H2O + 5-(methylthio)-2,3-dioxopentyl 1-phosphate  (CCO-CYTOSOL)
   Genes: PENSP3T00000002711

996. no name ENZRXN-21713 (R82-RXN)
   5-(methylthio)-2,3-dioxopentyl 1-phosphate => H+ + 2-HYDROXY-3-KETO-5-METHYLTHIO-1-PHOSPHOP_CCO-CYTOSOL no name  (CCO-CYTOSOL)

997. no name ENZRXN-21714 (R83-RXN)
   2-HYDROXY-3-KETO-5-METHYLTHIO-1-PHOSPHOP_CCO-CYTOSOL no name + H2O => 1,2-dihydroxy-5-(methylthio)pent-1-en-3-one + phosphate  (CCO-CYTOSOL)

998. no name ENZRXN-13451 (SUPEROX-DISMUT-RXN_1)
   superoxide + 2 H+ => hydrogen peroxide + oxygen  (CCO-PERI-BAC)
   Genes: PENSP3T00000004604 or PENSP3T00000007702

999. no name ENZRXN66-19600 (RXN66-484)
   pristanate + CoA + ATP => AMP + pristanoyl-CoA + diphosphate  (CCO-CYTOSOL)
   Genes: PENSP3T00000001731 or PENSP3T00000002929 or PENSP3T00000003532

1000. no name CHORPYRLY-RXN (CHORPYRLY-RXN)
   chorismate => 4-hydroxybenzoate_CCO-CYTOSOL + pyruvate  (CCO-CYTOSOL)
   Genes: unknown gene

1001. no name _2.7.4.10-RXN (2.7.4.10-RXN)
   AMP + a nucleoside triphosphate <=> ADP + a nucleoside diphosphate  (CCO-CYTOSOL)
   Genes: PENSP3T00000002474

1002. no name ENZRXN3O-10724 (NUCLEOSIDE-DIP-KIN-RXN)
   a nucleoside diphosphate + ATP <=> a nucleoside triphosphate + ADP  (CCO-CYTOSOL)
   Genes: PENSP3T00000006762

1003. no name ENZRXN-23297 (RXN-16040)
   a [glycerolipid]-gamma-linolenate + 2 a ferrocytochrome b5 + oxygen + 2 H+ => 2 H2O + 2 a ferricytochrome b5 + a [glycerolipid]-stearidonate  (CCO-CYTOSOL)
   Genes: PENSP3T00000005858 or PENSP3T00000006973

1004. no name ENZRXN66-2556 (CYTOCHROME-B5-REDUCTASE-RXN)
   NADH + a ferricytochrome b5 <=> NAD+ + H+ + a ferrocytochrome b5  (CCO-CYTOSOL)
   Genes: PENSP3T00000009929 or PENSP3T00000011305

1005. no name ENZRXN-23568 (RXN-16374)
   2 H+ + 2 a ferrocytochrome b5 + oxygen + a (4E)-sphing-4-enine ceramide => a (4E,8E)-sphinga-4,8-dienine ceramide + 2 a ferricytochrome b5 + 2 H2O  (CCO-CYTOSOL)
   Genes: PENSP3T00000002535 or PENSP3T00000009145

1006. no name ENZRXN-23572 (RXN-16336)
   S-adenosyl-L-methionine + a (4E,8E)-sphinga-4,8-dienine ceramide => a 9-methyl-(4E,8E)-sphinga-4,8-dienine ceramide + H+ + S-adenosyl-L-homocysteine  (CCO-CYTOSOL)
   Genes: PENSP3T00000001768 or PENSP3T00000004103

1007. no name ENZRXN0-7734 (RXN-14142_1)
   H2O + dGMP => phosphate + 2'-deoxyguanosine  (CCO-CYTOSOL)
   Genes: PENSP3T00000002158 or PENSP3T00000009086

1008. no name ENZRXN-21352 (RXN-14098)
   2'-deoxyguanosine + UTP <=> dGMP + H+ + UDP  (CCO-CYTOSOL)

1009. no name ENZRXN0-6515 (PROTEIN-KINASE-RXN)
   a [protein]-(L-serine/L-threonine) + ATP <=> H+ + ADP + a [protein] (L-serine/L-threonine) phosphate  (CCO-CYTOSOL)
   Genes: PENSP3T00000001197 or PENSP3T00000002748 or PENSP3T00000004143 or PENSP3T00000004365 or PENSP3T00000007888 or PENSP3T00000009558 or PENSP3T00000011203

1010. no name ENZRXN0-1631 (3.1.3.16-RXN)
   a [protein] (L-serine/L-threonine) phosphate + H2O => a [protein]-(L-serine/L-threonine) + phosphate  (CCO-CYTOSOL)
   Genes: (PENSP3T00000001160 or PENSP3T00000000366 or PENSP3T00000001737 or PENSP3T00000005084 or PENSP3T00000002375 or PENSP3T00000010051 or PENSP3T00000002786 or PENSP3T00000004912) and (PENSP3T00000012054)

1011. no name _3.1.3.43-RXN (3.1.3.43-RXN)
   a phosphorylated pyruvate dehydrogenase + H2O => a pyruvate dehydrogenase + phosphate  (CCO-CYTOSOL)
   Genes: PENSP3T00000011755

1012. no name ENZRXN-22258 (2.7.11.2-RXN)
   a pyruvate dehydrogenase + ATP <=> a phosphorylated pyruvate dehydrogenase + ADP  (CCO-CYTOSOL)
   Genes: PENSP3T00000003702

1013. phenoxyacetate:CoA ligase (r0806)
   ATP + phenoxyacetate + CoA => diphosphate + AMP + phenoxyacetyl-CoA  (CCO-PERI-BAC)
   Genes: PENSP3T00000010849

1014. acyl-CoA:6-APA acyltransferase (r0817)
   isopenicillin N + phenoxyacetyl-CoA + H2O => penicillin V + L-2-aminoadipate + CoA  (CCO-PERI-BAC)
   Genes: PENSP3T00000009557

1015. penicillin amidase (r0805)
   penicillin V + H2O => phenoxyacetate + 6-aminopenicillanate  (CCO-PERI-BAC)
   Genes: PENSP3T00000009557